A KEGG organism pathway
Organism: Shewanella piezotolerans (Prokaryotes > Bacteria > other Gammaproteobacteria > Shewanella)
The steps and any description are KEGG's general ones. This genome's genes are matched to them by orthology.

## Reactions
* L-Aspartate => 4-Phospho-L-aspartate. ATP + L-Aspartate <=> ADP + 4-Phospho-L-aspartate (R00480, EC 2.7.2.4). Catalysed by aspartate kinase: swp_4345; bifunctional aspartokinase / homoserine dehydrogenase 1: swp_3750; bifunctional aspartokinase / homoserine dehydrogenase 2: swp_4556.
* Sulfate => Adenylyl sulfate. ATP + Sulfate <=> Diphosphate + Adenylyl sulfate (R00529, EC 2.7.7.4). Catalysed by sulfate adenylyltransferase subunit 1: swp_1589, swp_4057; sulfate adenylyltransferase subunit 2: swp_1588, swp_4058.
* Pyruvate + L-Aspartate 4-semialdehyde => (2S,4S)-4-Hydroxy-2,3,4,5-tetrahydrodipicolinate. L-Aspartate 4-semialdehyde + Pyruvate <=> (2S,4S)-4-Hydroxy-2,3,4,5-tetrahydrodipicolinate + H2O (R10147, EC 4.3.3.7). Catalysed by 4-hydroxy-tetrahydrodipicolinate synthase: swp_2736.
* (2S,4S)-4-Hydroxy-2,3,4,5-tetrahydrodipicolinate => 2,3,4,5-Tetrahydrodipicolinate. 2,3,4,5-Tetrahydrodipicolinate + NAD+ + H2O <=> (2S,4S)-4-Hydroxy-2,3,4,5-tetrahydrodipicolinate + NADH + H+ (R04198, EC 1.17.1.8). Catalysed by 4-hydroxy-tetrahydrodipicolinate reductase: swp_1200.
* (2S,4S)-4-Hydroxy-2,3,4,5-tetrahydrodipicolinate => 2,3,4,5-Tetrahydrodipicolinate. 2,3,4,5-Tetrahydrodipicolinate + NADP+ + H2O <=> (2S,4S)-4-Hydroxy-2,3,4,5-tetrahydrodipicolinate + NADPH + H+ (R04199, EC 1.17.1.8). Catalysed by 4-hydroxy-tetrahydrodipicolinate reductase: swp_1200.

## Other genes on the map
* swp_3118: Aspartate beta-D-semialdehyde dehydrogenese [K00133; EC 1.2.1.11]

Name of this pathway: Monobactam biosynthesis - Shewanella piezotolerans
KEGG pathway swp00261
Class: Metabolism > Biosynthesis of other secondary metabolites

Monobactams are beta-lactam antibiotics containing a monocyclic beta-lactam nucleus, which is structurally different from penicillin and cephalosporin core structures with another fused ring. This diagram shows biosynthesis of nocardicin A, a naturally occurring monobactam, via the pentapeptide formed by condensation of L-4-hydroxyphenylglycine (L-pHPG), L-arginine and L-serine. Other naturally occurring monobactams are also shown but the biosynthetic pathway is not yet fully characterized. Sulfazecin and other 3-aminomonobactamic acid derivatives are derived from serine or threonine, and tabtoxinine-beta-lactam is a phytotoxin. Aztreonam, a synthetic monobactam originally isolated as SQ 26,180 from Chromobacterium violaceum, is the first clinically used monobactam.
